Clusters of the STRING functional association network
Organism: Gallus gallus

Mixed, incl. Thymidylate kinase, and Dynamin stalk domain: USP41, MX1, RSAD2, CMPK2, IFIT5
Mixed, incl. Type I interferon receptor binding, and Interleukin-17 family: IL17REL, IL1RAPL2, IL17D, VSTM2B, NLRC5, PTMS, TLR15, LOC100857744, LOC100859032, LOC100857947, LOC100857403, TLR21, TNFAIP8L3
Type I interferon receptor binding, and Interleukin-17 family: IL17D, PTMS, LOC100857744, LOC100859032, LOC100857403, TLR21
Mixed, incl. Steroid hormone binding, and Nuclear progesterone receptor binding: AHSA2, HSP90AB1, PGR, SUGT1, NR3C1, NR3C2, HSP90AA1, STIP1, FKBP5, PTGES3, FKBP4
Mixed, incl. Telomerase holoenzyme complex assembly, and Negative regulation of transforming growth factor beta activation: HSP90AB1, NR3C1, STIP1, FKBP5, PTGES3
Immunoregulatory interactions between a Lymphoid and a non-Lymphoid cell, and Src homology 2 domains: TAPBP, LCK, ZAP70, LCP2, CALR3, CD3E, PDIA3, SYK, CD247, CD8BP, RAC2, B2M, BF2, VAV2, CD1B, BTK, BF1, CALR, LYN, CD1C, MHCIA6, ENSGALP00000050204, CANX, ENSGALP00000051844, LOC107050833, VAV3, PTPRC, ENSGALP00000056111, MICA, ENSGALP00000056772, CD8A-2, LOC771804, GRAP2, CD4, ENSGALP00000065823, ENSGALP00000067628, ENSGALP00000067765, MICA-2, HCK, ENSGALP00000068974, FCER1G, FYN, ENSGALP00000070040, SH2D6, LOC107050365, CD3D, ENSGALP00000073341
ER-Phagosome pathway, and Calreticulin family: TAPBP, CALR3, PDIA3, CD8BP, BF2, BF1, CALR, MHCIA6, ENSGALP00000050204, CANX, ENSGALP00000051844, LOC107050833, ENSGALP00000056111, MICA, ENSGALP00000056772, CD8A-2, LOC771804, ENSGALP00000067628, ENSGALP00000067765, MICA-2, ENSGALP00000068974, ENSGALP00000073341
Endosomal/Vacuolar pathway, and Translocation of ZAP-70 to Immunological synapse: CD8BP, ENSGALP00000050204, LOC107050833, ENSGALP00000056111, MICA, ENSGALP00000056772, LOC771804, ENSGALP00000067628, ENSGALP00000067765, MICA-2, ENSGALP00000068974, ENSGALP00000073341
Endosomal/Vacuolar pathway, and Translocation of ZAP-70 to Immunological synapse: CD8BP, ENSGALP00000050204, LOC107050833, ENSGALP00000056772, LOC771804, ENSGALP00000067628, ENSGALP00000067765
Calreticulin family, and MHC class I protein complex assembly: TAPBP, CALR3, PDIA3, CALR, CANX
Mixed, incl. Positive thymic T cell selection, and FCERI mediated Ca+2 mobilization: LCK, ZAP70, LCP2, CD3E, SYK, CD247, RAC2, VAV2, BTK, LYN, VAV3, PTPRC, GRAP2, CD4, HCK, FCER1G, FYN, ENSGALP00000070040, SH2D6, LOC107050365, CD3D
Positive thymic T cell selection, and Generation of second messenger molecules: LCK, ZAP70, LCP2, CD3E, CD247, PTPRC, GRAP2, CD4, HCK, FYN, CD3D
Alpha-beta T cell receptor complex, and MHC class II protein binding: LCK, ZAP70, CD3E, CD247, CD4, CD3D
Mixed, incl. Lipase binding, and Zinc finger, Btk motif: RAC2, VAV2, BTK, VAV3, ENSGALP00000070040, SH2D6
MHC class II protein complex, and PD-1 signaling: DMA, CD274, DMB1, BLB3, BLB2, LOC112530365, LOC769232, DMB2, LOC101748499, CD74, PDCD1, BLA, PDCD1LG2, ENSGALP00000071152, LOC770074, LOC107057103, LOC396098, ENSGALP00000073878
MHC class II protein complex: DMA, DMB1, BLB3, BLB2, DMB2, LOC101748499, CD74, BLA, LOC770074, LOC107057103, ENSGALP00000073878
MHC class II protein complex: DMA, DMB1, BLB2, DMB2, CD74, BLA
Mixed, incl. Spanning component of membrane, and Cellular defense response: SH2D1A, CD8A, CD48, CD5, MPP3, K4LB56_CHICK, CD244, CD2, CD6, CD7
Mixed, incl. Cellular defense response, and Leukocyte chemotaxis involved in inflammatory response: SH2D1A, CD48, MPP3, K4LB56_CHICK, CD244
Spanning component of membrane, and Leukocyte mediated cytotoxicity: CD8A, CD5, CD2, CD6, CD7
Mixed, incl. Initial triggering of complement, and Negative regulation of complement activation: CD79B, PIGR, C4BPA, MASP2, C1QA, SERPING1, MASP1, JCHAIN, CFI, C1S, C1R, CD300L-S1, VPREB3, ZNF654, CD72AG, TPPNR1L, MBL2, ENSGALP00000046095, FCN2, C4, ENSGALP00000051683, C1QC, TARP, HTRA1, LOC771545, CD55, C4A, ENSGALP00000060476, NUGGC, ENSGALP00000060655, C1QB, ENSGALP00000062392, SIRPA, ENSGALP00000064105, COLEC11, LOC101748581, ENSGALP00000068109, CD72, ENSGALP00000069472, ENSGALP00000069499, COLEC10, LOC769422, ENSGALP00000071561, ENSGALP00000071691, ENSGALP00000073333, ENSGALP00000073524
Initial triggering of complement, and Negative regulation of complement activation: CD79B, PIGR, C4BPA, MASP2, C1QA, SERPING1, MASP1, JCHAIN, CFI, C1S, C1R, CD300L-S1, VPREB3, CD72AG, MBL2, FCN2, C4, ENSGALP00000051683, C1QC, TARP, CD55, C4A, ENSGALP00000060476, NUGGC, ENSGALP00000060655, C1QB, ENSGALP00000062392, ENSGALP00000064105, COLEC11, LOC101748581, ENSGALP00000068109, CD72, ENSGALP00000069472, ENSGALP00000069499, COLEC10, ENSGALP00000071561, ENSGALP00000073333, ENSGALP00000073524
Initial triggering of complement, and Negative regulation of complement activation: C4BPA, MASP2, C1QA, SERPING1, MASP1, CFI, C1S, C1R, MBL2, FCN2, C4, C1QC, C4A, C1QB, COLEC11, COLEC10, ENSGALP00000071561, ENSGALP00000073524
Creation of C4 and C2 activators: MASP2, C1QA, SERPING1, MASP1, C1S, C1R, MBL2, FCN2, C1QC, C1QB, COLEC11, COLEC10
Complement activation, lectin pathway: MASP2, MASP1, MBL2, FCN2, COLEC11, COLEC10
Classical antibody-mediated complement activation, and Negative regulation of macrophage differentiation: C1QA, SERPING1, C1S, C1R, C1QC, C1QB
Activation of C3 and C5, and Regulation of complement activation, classical pathway: C4BPA, CFI, C4, C4A, ENSGALP00000073524
Immunoglobulin V-Type, and Immunoglobulin complex: CD79B, PIGR, JCHAIN, CD300L-S1, VPREB3, CD72AG, TARP, ENSGALP00000060476, NUGGC, ENSGALP00000060655, ENSGALP00000062392, ENSGALP00000064105, LOC101748581, ENSGALP00000068109, CD72, ENSGALP00000069472, ENSGALP00000069499, ENSGALP00000073333
Classical antibody-mediated complement activation, and Immunoglobulin complex: CD300L-S1, TARP, ENSGALP00000060476, ENSGALP00000060655, ENSGALP00000062392, ENSGALP00000064105, LOC101748581, ENSGALP00000068109, ENSGALP00000069472, ENSGALP00000069499, ENSGALP00000073333
Immunoglobulin V-Type: TARP, ENSGALP00000060655, ENSGALP00000068109, ENSGALP00000069472, ENSGALP00000073333
Signal regulatory protein family interactions, and Trypsin-like peptidase domain: ZNF654, TPPNR1L, HTRA1, LOC771545, SIRPA, ENSGALP00000071691
Mixed, incl. Positive regulation of cytosolic calcium ion concentration involved in phospholipase C-activating G protein-coupled signaling pathway, and Transmembrane-ephrin receptor activity: ITK, GPR174, PLEKHG7, SH3BP1, CYTIP, RNF144B, TXK, ST6GALNAC2L, LOC419333, LOC112532977, PTPN22, GPR132, THEMIS2, FGR, ENSGALP00000047504, LOC421125, EPHA6, ENSGALP00000056976, SASH3, LOC101748451, ARHGAP44, F1NFB6_CHICK, PSTPIP1, P2RY8, PRG4, PTAFR, LOC426064, ENSGALP00000071642, TAGAP, ARHGAP20, GPR65
Mixed, incl. Positive regulation of cytosolic calcium ion concentration involved in phospholipase C-activating G protein-coupled signaling pathway, and Transmembrane-ephrin receptor activity: ITK, GPR174, CYTIP, RNF144B, TXK, LOC419333, LOC112532977, PTPN22, GPR132, THEMIS2, FGR, ENSGALP00000047504, LOC421125, EPHA6, ENSGALP00000056976, SASH3, LOC101748451, F1NFB6_CHICK, PSTPIP1, P2RY8, PRG4, PTAFR, ENSGALP00000071642, TAGAP, ARHGAP20, GPR65
Mixed, incl. G protein-coupled purinergic nucleotide receptor activity, and G-protein coupled receptor 183-like: GPR174, CYTIP, LOC419333, PTPN22, GPR132, F1NFB6_CHICK, PSTPIP1, P2RY8, PRG4, PTAFR, GPR65
Mixed, incl. Inositol trisphosphate metabolic process, and The NLRP3 inflammasome: PTPN22, GPR132, PSTPIP1, PTAFR, GPR65
Chaperonin-containing T-complex, and Prefoldin complex: CCT6A, PFDN4, VBP1, FAM161A, CCT4, MKKS, CCT2, CCT5, CCT7, PFDN2, PFDN5, LOC101751456, PFDN1, CCT8, TCP1, TASOR2, CCT3, PFDN6
Chaperonin-containing T-complex: CCT6A, FAM161A, CCT4, MKKS, CCT2, CCT5, CCT7, LOC101751456, CCT8, TCP1, TASOR2, CCT3
Mixed, incl. Transmembrane-ephrin receptor activity, and Fyn/Yrk, SH3 domain: ITK, RNF144B, TXK, THEMIS2, FGR, ENSGALP00000047504, LOC421125, EPHA6, ENSGALP00000056976, SASH3, ENSGALP00000071642, TAGAP, ARHGAP20
Transmembrane-ephrin receptor activity, and Non-membrane spanning protein tyrosine kinase activity: ITK, TXK, ENSGALP00000047504, EPHA6, ENSGALP00000056976
Mixed, incl. Fyn/Yrk, SH3 domain, and Lymphocyte signaling adaptor protein: RNF144B, THEMIS2, FGR, SASH3, TAGAP, ARHGAP20
